Urea cycle in Jimgerdemannia flammicorona

Class: Nitrogen metabolism. Proteins placed by automatic annotation (unreviewed entries).

Sub-pathway: L-ornithine and urea from L-arginine
Step 1 of 1: arginase (EC 3.5.3.1). Genes: BC936DRAFT_140429 (A0A433DGW2), BC938DRAFT_472553 (A0A433QTZ2)
  L-arginine + H2O = urea + L-ornithine [RHEA:20569]
